Organism: Sorghum bicolor
Source: MapMan bin assignment (PLAZA 5.0)

Component BRF1 (1):
LOC8068996

Component BDP1 (2):
- LOC8074021
- LOC8069083 (uncharacterized LOC8069083)

MapMan bin: RNA biosynthesis > RNA polymerase III-dependent transcription > TFIIIb transcription factor complex
Identifier: 15.4.3
Parent bin: RNA biosynthesis > RNA polymerase III-dependent transcription
Child terms with annotated genes: RNA biosynthesis > RNA polymerase III-dependent transcription > TFIIIb transcription factor complex > component BRF1 (1); RNA biosynthesis > RNA polymerase III-dependent transcription > TFIIIb transcription factor complex > component BDP1 (2)
